L-histidine biosynthesis in Tsukamurella pulmonis

Class: Amino-acid biosynthesis. Proteins placed by automatic annotation (unreviewed entries).

Sub-pathway: L-histidine from 5-phospho-alpha-D-ribose 1-diphosphate
Step 1 of 9: ATP phosphoribosyltransferase (EC 2.4.2.17). Genes: hisG (SAMN04489765_2428, A0A1H1EZ37)
  1-(5-phospho-beta-D-ribosyl)-ATP + diphosphate = 5-phospho-alpha-D-ribose 1-diphosphate + ATP [RHEA:18473]
Step 2 of 9: phosphoribosyl-ATP diphosphatase (EC 3.6.1.31). Genes: hisE (SAMN04489765_2427, A0A1H1F0H8)
  1-(5-phospho-beta-D-ribosyl)-ATP + H2O = 1-(5-phospho-beta-D-ribosyl)-5'-AMP + diphosphate + H(+) [RHEA:22828]
Step 3 of 9: phosphoribosyl-AMP cyclohydrolase (EC 3.5.4.19); phosphoribosyl-ATP diphosphatase (EC 3.6.1.31). Genes: hisI (SAMN04489765_2309, A0A1H1ES18)
  1-(5-phospho-beta-D-ribosyl)-5'-AMP + H2O = 1-(5-phospho-beta-D-ribosyl)-5-[(5-phospho-beta-D-ribosylamino)methylideneamino]imidazole-4-carboxamide [RHEA:20049]
  1-(5-phospho-beta-D-ribosyl)-ATP + H2O = 1-(5-phospho-beta-D-ribosyl)-5'-AMP + diphosphate + H(+) [RHEA:22828]
Step 4 of 9: 1-(5-phosphoribosyl)-5-[(5-phosphoribosylamino)methylideneamino]imidazole-4-carboxamide isomerase (EC 5.3.1.16). Genes: hisA (SAMN04489765_2306, A0A1H1EQ09)
  1-(5-phospho-beta-D-ribosyl)-5-[(5-phospho-beta-D-ribosylamino)methylideneamino]imidazole-4-carboxamide = 5-[(5-phospho-1-deoxy-D-ribulos-1-ylimino)methylamino]-1-(5-phospho-beta-D-ribosyl)imidazole-4-carboxamide [RHEA:15469]
Step 5 of 9: imidazole glycerol-phosphate synthase (EC 4.3.2.10). Genes: hisF (SAMN04489765_2308, A0A1H1EQ49)
  5-[(5-phospho-1-deoxy-D-ribulos-1-ylimino)methylamino]-1-(5-phospho-beta-D-ribosyl)imidazole-4-carboxamide + L-glutamine = D-erythro-1-(imidazol-4-yl)glycerol 3-phosphate + 5-amino-1-(5-phospho-beta-D-ribosyl)imidazole-4-carboxamide + L-glutamate + H(+) [RHEA:24793]
Step 5 of 9: imidazole glycerol-phosphate synthase (EC 4.3.2.10); glutaminase (EC 3.5.1.2). Genes: hisH (SAMN04489765_2304, A0A1H1EPV0)
  5-[(5-phospho-1-deoxy-D-ribulos-1-ylimino)methylamino]-1-(5-phospho-beta-D-ribosyl)imidazole-4-carboxamide + L-glutamine = D-erythro-1-(imidazol-4-yl)glycerol 3-phosphate + 5-amino-1-(5-phospho-beta-D-ribosyl)imidazole-4-carboxamide + L-glutamate + H(+) [RHEA:24793]
  L-glutamine + H2O = L-glutamate + NH4(+) [RHEA:15889]
Step 6 of 9: imidazoleglycerol-phosphate dehydratase (EC 4.2.1.19). Genes: hisB (SAMN04489765_2286, A0A1H1ENI4)
  D-erythro-1-(imidazol-4-yl)glycerol 3-phosphate = 3-(imidazol-4-yl)-2-oxopropyl phosphate + H2O [RHEA:11040]
Step 7 of 9: histidinol-phosphate transaminase (EC 2.6.1.9). Genes: hisC (SAMN04489765_2285, A0A1H1END4)
  L-histidinol phosphate + 2-oxoglutarate = 3-(imidazol-4-yl)-2-oxopropyl phosphate + L-glutamate [RHEA:23744]
Step 8 of 9: histidinol-phosphatase (EC 3.1.3.15); inositol-phosphate phosphatase (EC 3.1.3.25). Genes: SAMN04489765_3466 (A0A1H1GP69)
  L-histidinol phosphate + H2O = L-histidinol + phosphate [RHEA:14465]
  a myo-inositol phosphate + H2O = myo-inositol + phosphate [RHEA:24056]
Step 9 of 9: histidinol dehydrogenase (EC 1.1.1.23). Genes: hisD (SAMN04489765_2284, A0A1H1EQ45)
  L-histidinol + 2 NAD(+) + H2O = L-histidine + 2 NADH + 3 H(+) [RHEA:20641]
